leucopelargonidin and leucocyanidin biosynthesis

Organism: Zea mays M162W
Source: MaizeGDB_E2P2_M162W E2P2 pathway table (computationally predicted pathway/genome database)

Identifier: PWY1F-823
Pathway class: Leucoanthocyanidin (flavan-3,4-diols) Biosynthesis
Linked pathways: proanthocyanidins biosynthesis from flavanols -> anthocyanin biosynthesis; (2R,3S,4S)-leucocyanidin -> proanthocyanidins biosynthesis from flavanols -> anthocyanin biosynthesis; (2R,3S,4S)-leucopelargonidin -> proanthocyanidins biosynthesis from flavanols -> anthocyanin biosynthesis; (+)-dihydrokaempferol -> flavonoid biosynthesis; (2S)-naringenin -> flavonoid biosynthesis
Evidence in the reference record: experimental
References: PMID 12828368, 12435592, 15720617, 11402179, 11287230, 10504566, 10536025, 8223617, 8685272, 11030432

Summary (from the reference record of this pathway):
General background: Leucoanthocyanidins such as leucopelargonidin and leucocyanidin are colorless intermediates in the biosynthetic course to build up the corresponding colored anthocyanins (anthocyanin biosynthesis) [PMID 12828368]. Leucoanthocyanidins are compounds at a branch-point embedded in that metabolic sequence. They either can be oxidized to form anthocyanins or can be reduced to serve as precursors for catechins and proanthocyanins (proanthocyanidins biosynthesis from flavanols) [PMID 12435592] [PMID 15720617]. As such leucoanthocyanidins represent an important regulatory point to feed a range of flavonoid subclasses of diverse biological properties [PMID 11402179]. Flavonoids are extensively modified by a number of reactions such as hydroxylation, methylation, glycosylation and acylation. The hydroxylation of the flavonoid B-ring at the 3',4' or 5' position leads to a variety of flavonoids contributing to different colors of flowers and seeds [PMID 11287230]. The monohydroxylated leucopelargonidin and the dihydroxylated leucocyanidin give rise to anthocyanins adding red/pink colors to a broad variety of plants, including Arabidopsis thaliana [PMID 10504566] [PMID 10536025]. About the pathway: Leucopelargonidin and leucocyanidin derive from dihydrokaempferol and dihydroquercetin, respectively which, in turn are either formed by a Fe2+/oxoglutarate-dependent hydroxylation of naringenin to generate dihydrokaempferol and eriodictyol to make dihydroquercetin [PMID 8223617] [PMID 8685272] or a cytochrome P450-dependent monooxygenase (flavonoid 3'hydroxylase) which hydroxylates dihydrokaempferol to form dihydroquercetin [PMID 11030432]. The discernible step in the biosynthetic route towards leucoanthocyanidins is the stereospecific reduction of (2R,3R)-dihydroflavonols carried out by dihydroflavonol 4-reductase. The enzyme exhibits a pronounced substrate specificity which determines a visible pattern of anthocyanins, catechins and proanthocyanidins indicative for certain species [PMID 12435592]. The lack of the B-ring modifying enzyme flavonoid 3',5'-hydroxylase catalyzing the formation of 3',4',5'-pentahydroxylated compounds and derivatives thereof (e.g. dihydromyricetin) in Arabidopsis [PMID 10536025] prevents the biosynthesis of the glucosylated anthocyanidins delphinidin, petunidin and malvidin, contributing to the blue/violet colors in plants (compare leucodelphinidin biosynthesis).

Steps:
1. (+)-dihydrokaempferol + NADPH + dioxygen => (+)-taxifolin + NADP+ + H2O (EC 1.14.13.21; RXN-525)
   no enzyme is linked to this step in the database
2. (2S)-eriodictyol + dioxygen + 2-oxoglutarate => (+)-taxifolin + CO2 + succinate (EC 1.14.11.9; RXN-7775)
   enzyme: flavanone 3-dioxygenase, encoded by Zm00033ab001910, Zm00033ab022850, Zm00033ab041310, Zm00033ab044000, Zm00033ab054350, Zm00033ab070230, Zm00033ab070260, Zm00033ab070610, Zm00033ab072100, Zm00033ab076470, Zm00033ab172810, Zm00033ab185880, Zm00033ab213070, Zm00033ab271050, Zm00033ab396760, Zm00033ab457210, Zm00033ab457220, Zm00033ab459440
3. (+)-taxifolin + NADPH + 2 H+ => (2R,3S,4S)-leucocyanidin + NADP+ (EC 1.1.1.219; RXN-600)
   enzyme: dihydroflavanol 4-reductase, encoded by Zm00033ab040260, Zm00033ab167560, Zm00033ab185770, Zm00033ab227330, Zm00033ab238220, Zm00033ab364710, Zm00033ab380430, Zm00033ab411040, Zm00033ab456640
   follows step 1
4. (+)-dihydrokaempferol + NADPH + H+ => (2R,3S,4S)-leucopelargonidin + NADP+ (EC 1.1.1.219; DIHYDROKAEMPFEROL-4-REDUCTASE-RXN)
   no enzyme is linked to this step in the database

Genes (27): Zm00033ab001910, Zm00033ab022850, Zm00033ab041310, Zm00033ab044000, Zm00033ab054350, Zm00033ab070230, Zm00033ab070260, Zm00033ab070610, Zm00033ab072100, Zm00033ab076470, Zm00033ab172810, Zm00033ab185880, Zm00033ab213070, Zm00033ab271050, Zm00033ab396760, Zm00033ab457210, Zm00033ab457220, Zm00033ab459440, Zm00033ab040260, Zm00033ab167560, Zm00033ab185770, Zm00033ab227330, Zm00033ab238220, Zm00033ab364710, Zm00033ab380430, Zm00033ab411040, Zm00033ab456640
